Organism: Cucumis sativus L.
Source: MapMan bin assignment (PLAZA 5.0)

Genes assigned to this bin (1):
- CsaV3_1G010130

MapMan bin: Nucleotide metabolism > purines > catabolism > allantoate amidohydrolase (AAH)
Identifier: 6.1.5.8
Parent bin: Nucleotide metabolism > purines > catabolism
